AGORA2 Enterococcus gallinarum ERR2221329: Vitamin B6 metabolism
Organism: Enterococcus gallinarum ERR2221329
5 reactions and 5 genes.

1. Erythrose 4-phosphate dehydrogenase (E4PD), EC 1.2.1.72
   D-Erythrose 4-phosphate + H2O + NAD+ <=> 4-Phospho-D-erythronate + 2 H+ + NADH  (cytosol)
   Genes: ERR2221329.contigs.RAST.CDS.1053 or ERR2221329.contigs.RAST.CDS.405

2. Pyridoxine biosynthesis glutamine amidotransferase (PLPS), EC 2.4.2.-
   Glyceraldehyde 3-phosphate + L-glutamine + D-ribulose 5-phosphate(2-) => L-glutamate + 3 H2O + H+ + phosphate + Pyridoxal 5-phosphate  (cytosol)

3. O-Phospho-4-hydroxy-L-threonine:2-oxoglutarate aminotransferase (OHPBAT), EC 2.6.1.52
   L-glutamate + 2-Oxo-3-hydroxy-4-phosphobutanoate <=> 2-Oxoglutarate + O-Phospho-4-hydroxy-L-threonine  (cytosol)
   Genes: ERR2221329.contigs.RAST.CDS.516

4. 4-Hydroxy-L-threonine synthase (4HTHRS), EC 4.2.3.1
   H2O + O-Phospho-4-hydroxy-L-threonine => 4-Hydroxy-L-threonine + phosphate  (cytosol)
   Genes: ERR2221329.contigs.RAST.CDS.3087

5. NAD-dependent threonine 4-phosphate dehydrogenase (PHTHRDH), EC 1.1.1.262
   NAD+ + O-Phospho-4-hydroxy-L-threonine <=> 2-Amino-3-oxo-4-phosphonooxybutyrate + H+ + NADH  (cytosol)
   Genes: ERR2221329.contigs.RAST.CDS.267